# DNA damage response > DNA damage sensing and signalling > DNA damage checkpoint activation > ATR-ATRIP DNA damage sensor complex

Organism: Chenopodium quinoa
Source: MapMan bin assignment (PLAZA 5.0)

DNA damage response > DNA damage sensing and signalling > DNA damage checkpoint activation > ATR-ATRIP DNA damage sensor complex > kinase component ATR (2):
AUR62010002, LOC110738849

DNA damage response > DNA damage sensing and signalling > DNA damage checkpoint activation > ATR-ATRIP DNA damage sensor complex > kinase co-activator component ATRIP (2):
- LOC110732676 (uncharacterized LOC110732676)
- LOC110692815 (serine-rich adhesin for platelets-like)

Identifier: 14.1.3.1
Parent bin: DNA damage response > DNA damage sensing and signalling > DNA damage checkpoint activation
Child terms with annotated genes: DNA damage response > DNA damage sensing and signalling > DNA damage checkpoint activation > ATR-ATRIP DNA damage sensor complex > kinase component ATR (2); DNA damage response > DNA damage sensing and signalling > DNA damage checkpoint activation > ATR-ATRIP DNA damage sensor complex > kinase co-activator component ATRIP (2)
